Organism: Acer truncatum
Source: MapMan bin assignment (PLAZA 5.0)

Genes assigned to this bin (1):
- Atru.chr12.604

MapMan bin: Redox homeostasis > glutathione-based redox regulation > glutathione S-transferase activities > class lambda glutathione S-transferase
Identifier: 10.3.3.5
Parent bin: Redox homeostasis > glutathione-based redox regulation > glutathione S-transferase activities
